# Starch and sucrose metabolism - Polynucleobacter tropicus
KEGG pathway ptrp00500
Organism: Polynucleobacter tropicus (Prokaryotes > Bacteria > Betaproteobacteria > Polynucleobacter)
Genes are placed on KEGG's reference pathway by orthology. The organism may not use every step.
Class: Metabolism > Carbohydrate metabolism

Reactions
  D-Glucose 1-phosphate => UDP-glucose. UTP + D-Glucose 1-phosphate <=> Diphosphate + UDP-glucose (R00289, EC 2.7.7.9). Catalysed by UTP--glucose-1-phosphate uridylyltransferase: galU (DCO17_08600).
  D-Glucose 1-phosphate <=> D-Glucose 6-phosphate (R08639, EC 5.4.2.2). Catalysed by phosphomannomutase / phosphoglucomutase: DCO17_04560.
  D-Glucose 1-phosphate => CDP-glucose. CTP + D-Glucose 1-phosphate <=> Diphosphate + CDP-glucose (R00956, EC 2.7.7.33). Catalysed by glucose-1-phosphate cytidylyltransferase: rfbF (DCO17_01625).
  D-Glucose 6-phosphate <=> D-Fructose 6-phosphate (R00771, EC 5.3.1.9). Catalysed by glucose-6-phosphate isomerase: DCO17_04565.
